Na+-translocating NADH dehydrogenase in Parabacteroides distasonis ATCC 8503

Genome GCF_000012845.1 (Bacteroidota); 6 of 7 orthologous groups present.

- NqrA, Na+-transporting NADH:ubiquinone oxidoreductase, subunit NqrA (COG1726; EC 7.2.1.1): BDI_RS05635 (WP_008772142.1, 448 aa)
  a ubiquinone + n Na(+)(in) + NADH + H(+) = a ubiquinol + n Na(+)(out) + NAD(+)
- NqrB, Na+-transporting NADH:ubiquinone oxidoreductase, subunit NqrB (COG1805; EC 7.2.1.1): BDI_RS05630 (WP_005856887.1, 400 aa)
  a ubiquinone + n Na(+)(in) + NADH + H(+) = a ubiquinol + n Na(+)(out) + NAD(+)
- NqrC, Na+-transporting NADH:ubiquinone oxidoreductase, subunit NqrC (COG2869; EC 7.2.1.1): BDI_RS05625 (WP_011966319.1, 270 aa)
  a ubiquinone + n Na(+)(in) + NADH + H(+) = a ubiquinol + n Na(+)(out) + NAD(+)
- NqrD, Na+-transporting NADH:ubiquinone oxidoreductase, subunit NqrD (COG1347; EC 7.2.1.1): BDI_RS05620 (WP_005856891.1, 209 aa)
  a ubiquinone + n Na(+)(in) + NADH + H(+) = a ubiquinol + n Na(+)(out) + NAD(+)
- NqrE, Na+-transporting NADH:ubiquinone oxidoreductase, subunit NqrE (COG2209; EC 7.2.1.1): BDI_RS05615 (WP_005856893.1, 205 aa)
  a ubiquinone + n Na(+)(in) + NADH + H(+) = a ubiquinol + n Na(+)(out) + NAD(+)
- NqrF, Na+-transporting NADH:ubiquinone oxidoreductase, subunit NqrF (COG2871; EC 7.2.1.1): BDI_RS05610 (WP_005856895.1, 428 aa)
  a ubiquinone + n Na(+)(in) + NADH + H(+) = a ubiquinol + n Na(+)(out) + NAD(+)
Not found in this genome: NqrM (COG2991)
